IMP biosynthesis via de novo pathway in Weissella soli

Class: Purine metabolism. Proteins placed by automatic annotation (unreviewed entries).

Sub-pathway: IMP from 5-formamido-1-(5-phospho-D-ribosyl)imidazole-4-carboxamide
Step 1 of 1: IMP cyclohydrolase (EC 3.5.4.10); phosphoribosylaminoimidazolecarboxamide formyltransferase (EC 2.1.2.3). Genes: purH (DFP99_0029, A0A288Q5U7)
  IMP + H2O = 5-formamido-1-(5-phospho-D-ribosyl)imidazole-4-carboxamide [RHEA:18445]
  (6R)-10-formyltetrahydrofolate + 5-amino-1-(5-phospho-beta-D-ribosyl)imidazole-4-carboxamide = 5-formamido-1-(5-phospho-D-ribosyl)imidazole-4-carboxamide + (6S)-5,6,7,8-tetrahydrofolate [RHEA:22192]

Sub-pathway: N(1)-(5-phospho-D-ribosyl)glycinamide from 5-phospho-alpha-D-ribose 1-diphosphate
Step 1 of 2: amidophosphoribosyltransferase (EC 2.4.2.14). Genes: purF (DFP99_0026, A0A288Q800)
  5-phospho-beta-D-ribosylamine + L-glutamate + diphosphate = 5-phospho-alpha-D-ribose 1-diphosphate + L-glutamine + H2O [RHEA:14905]
Step 2 of 2: phosphoribosylamine--glycine ligase (EC 6.3.4.13). Genes: purD (DFP99_0030, A0A288QSR3)
  5-phospho-beta-D-ribosylamine + glycine + ATP = N(1)-(5-phospho-beta-D-ribosyl)glycinamide + ADP + phosphate + H(+) [RHEA:17453]

Sub-pathway: N(2)-formyl-N(1)-(5-phospho-D-ribosyl)glycinamide from N(1)-(5-phospho-D-ribosyl)glycinamide (10-formyl THF route)
Step 1 of 1: phosphoribosylglycinamide formyltransferase 1 (EC 2.1.2.2). Genes: purN (DFP99_0028, A0A288QLL6)
  N(1)-(5-phospho-beta-D-ribosyl)glycinamide + (6R)-10-formyltetrahydrofolate = N(2)-formyl-N(1)-(5-phospho-beta-D-ribosyl)glycinamide + (6S)-5,6,7,8-tetrahydrofolate + H(+) [RHEA:15053]

Sub-pathway: 5-amino-1-(5-phospho-D-ribosyl)imidazole from N(2)-formyl-N(1)-(5-phospho-D-ribosyl)glycinamide
Step 1 of 2: phosphoribosylformylglycinamidine synthase (EC 6.3.5.3). Genes: purL (DFP99_0025, A0A288QV84), purS (DFP99_0023, A0A288QW44)
  N(2)-formyl-N(1)-(5-phospho-beta-D-ribosyl)glycinamide + L-glutamine + ATP + H2O = 2-formamido-N(1)-(5-O-phospho-beta-D-ribosyl)acetamidine + L-glutamate + ADP + phosphate + H(+) [RHEA:17129]
Step 1 of 2: phosphoribosylformylglycinamidine synthase (EC 6.3.5.3); glutaminase (EC 3.5.1.2). Genes: purQ (DFP99_0024, A0A288QAA1)
  N(2)-formyl-N(1)-(5-phospho-beta-D-ribosyl)glycinamide + L-glutamine + ATP + H2O = 2-formamido-N(1)-(5-O-phospho-beta-D-ribosyl)acetamidine + L-glutamate + ADP + phosphate + H(+) [RHEA:17129]
  L-glutamine + H2O = L-glutamate + NH4(+) [RHEA:15889]
Step 2 of 2: phosphoribosylformylglycinamidine cyclo-ligase (EC 6.3.3.1). Genes: purM (DFP99_0027, A0A288Q664)
  2-formamido-N(1)-(5-O-phospho-beta-D-ribosyl)acetamidine + ATP = 5-amino-1-(5-phospho-beta-D-ribosyl)imidazole + ADP + phosphate + H(+) [RHEA:23032]

Sub-pathway: 5-amino-1-(5-phospho-D-ribosyl)imidazole-4-carboxylate from 5-amino-1-(5-phospho-D-ribosyl)imidazole (N5-CAIR route)
Step 1 of 2: 5-(carboxyamino)imidazole ribonucleotide synthase (EC 6.3.4.18). Genes: purK (DFP99_0021, A0A288Q5R0)
  5-amino-1-(5-phospho-beta-D-ribosyl)imidazole + hydrogencarbonate + ATP = 5-carboxyamino-1-(5-phospho-D-ribosyl)imidazole + ADP + phosphate + 2 H(+) [RHEA:19317]
Step 2 of 2: 5-(carboxyamino)imidazole ribonucleotide mutase (EC 5.4.99.18). Genes: purE (DFP99_0020, A0A288QSQ6)
  5-carboxyamino-1-(5-phospho-D-ribosyl)imidazole + H(+) = 5-amino-1-(5-phospho-D-ribosyl)imidazole-4-carboxylate [RHEA:13193]

Sub-pathway: 5-amino-1-(5-phospho-D-ribosyl)imidazole-4-carboxamide from 5-amino-1-(5-phospho-D-ribosyl)imidazole-4-carboxylate
Step 1 of 2: phosphoribosylaminoimidazolesuccinocarboxamide synthase (EC 6.3.2.6). Genes: purC (DFP99_0022, A0A288Q8H8)
  5-amino-1-(5-phospho-D-ribosyl)imidazole-4-carboxylate + L-aspartate + ATP = (2S)-2-[5-amino-1-(5-phospho-beta-D-ribosyl)imidazole-4-carboxamido]succinate + ADP + phosphate + 2 H(+) [RHEA:22628]
Step 2 of 2: adenylosuccinate lyase (EC 4.3.2.2). Genes: DFP99_1510 (A0A288Q5N4)
  N(6)-(1,2-dicarboxyethyl)-AMP = fumarate + AMP [RHEA:16853]
  (2S)-2-[5-amino-1-(5-phospho-beta-D-ribosyl)imidazole-4-carboxamido]succinate = 5-amino-1-(5-phospho-beta-D-ribosyl)imidazole-4-carboxamide + fumarate [RHEA:23920]
